# Aminobenzoate degradation - Stappia indica
KEGG pathway siw00627
Organism: Stappia indica (Prokaryotes > Bacteria > Alphaproteobacteria > Stappia)
Genes are placed on KEGG's reference pathway by orthology. The organism may not use every step.
Class: Metabolism > Xenobiotics biodegradation and metabolism

[Reactions]
* Anthranilate => Anthraniloyl-CoA. ATP + Anthranilate + CoA <=> AMP + Diphosphate + Anthraniloyl-CoA (R00982, EC 6.2.1.32). Catalysed by 2-aminobenzoate-CoA ligase: GH266_21610.
* Anthraniloyl-CoA => 2-Amino-5-oxocyclohex-1-enecarbonyl-CoA. Anthraniloyl-CoA + Oxygen + 2 NADH + 2 H+ <=> 2-Amino-5-oxocyclohex-1-enecarbonyl-CoA + H2O + 2 NAD+ (R03998, EC 1.14.13.40). Catalysed by anthraniloyl-CoA monooxygenase: GH266_21585.
* Anthraniloyl-CoA => 2-Amino-5-oxocyclohex-1-enecarbonyl-CoA. Anthraniloyl-CoA + Oxygen + 2 NADPH + 2 H+ <=> 2-Amino-5-oxocyclohex-1-enecarbonyl-CoA + H2O + 2 NADP+ (R03999, EC 1.14.13.40). Catalysed by anthraniloyl-CoA monooxygenase: GH266_21585.
* Phenol => 4-Hydroxybenzoate. 4-Hydroxybenzoate <=> Phenol + CO2 (R01238, EC 4.1.1.61). Catalysed by flavin prenyltransferase: GH266_22510.
* Nitrobenzene => Catechol. Nitrobenzene + Oxygen + NADH + H+ <=> Catechol + Nitrite + NAD+ (R07706, EC 1.14.12.23). Catalysed by naphthalene 1,2-dioxygenase ferredoxin reductase component: GH266_12635.
* Crotonoyl-CoA => (S)-3-Hydroxybutanoyl-CoA. (S)-3-Hydroxybutanoyl-CoA <=> Crotonoyl-CoA + H2O (R03026, EC 4.2.1.17). Catalysed by enoyl-CoA hydratase: GH266_15560.
* Benzonitrile => Benzamide. Benzonitrile + H2O <=> Benzamide (R05596, EC 4.2.1.84). Catalysed by nitrile hydratase subunit alpha: nthA (GH266_10585); nitrile hydratase subunit beta: nthB (GH266_10590).
* Benzamide => Benzoate. Benzamide + H2O <=> Benzoate + Ammonia (R05590, EC 3.5.1.4). Catalysed by amidase: GH266_18055.
